Transport of small molecules

Organism: Gallus gallus
Source: Reactome R-GGA-382551; GO: transport (GO:0006810)

Inferred computationally, by protein orthology, from the curated human pathway; names of forms and residue numbers follow that pathway's proteins.

Child pathways:
- O2/CO2 exchange in erythrocytes
- Aquaporin-mediated transport
- Ion channel transport
- Lipoprotein metabolism
- SLC-mediated transmembrane transport
- Iron uptake and transport
- Mitochondrial calcium ion transport
- Intracellular oxygen transport
- ABC-family protein mediated transport
- Glycosphingolipid transport
- Miscellaneous transport and binding events

Participating genes (sub-pathways included) (534): 6744, 7343, A0A089FKX6, A0A8V0WZL7, A0A8V0X510, A0A8V0X5D3, A0A8V0XLL9, A0A8V0YYX9, A0A8V0ZXX8, ABCA1, ABCA12, ABCA2, ABCA3, ABCA4, ABCA5, ABCA7, ABCA8, ABCA9, ABCB1, ABCB1LA, ABCB6, ABCB7, ABCB8, ABCB9, ABCC1, ABCC10, ABCC2, ABCC3, ABCC4, ABCC5, ABCC6, ABCC9, ABCD2, ABCG1, ABCG4, ABCG5, ABCG8, ACO1, ADD1, ADD2, ADD3, ADRM1, AFG3L2, AFP, AHCYL2, ALB, ANGPTL4, ANKH, ANO1, ANO10, ANO3, ANO4, ANO5, ANO6, ANO8, ANO9, AP2A2, AP2B1, AP2M1, AP2S1, APOA1, APOA4, APOB, APOD, APOF, AQP1, AQP10, AQP11, AQP12A, AQP2, AQP3, AQP4, AQP5, AQP7, AQP9, ASIC1, ASIC2, ASIC4, ASIC5, ASPH, ATP10A, ATP10B, ATP10D, ATP11A, ATP11B, ATP11C, ATP12A, ATP13A1, ATP13A2, ATP13A4, ATP13A5, ATP1A1, ATP1B1, ATP1B3, ATP2A2, ATP2A3, ATP2B1, ATP2B2, ATP2B4, ATP2C1, ATP2C2, ATP4B, ATP6V0A1, ATP6V0A2, ATP6V0A4, ATP6V0B, ATP6V0C, ATP6V0D1, ATP6V0D2, ATP6V1A, ATP6V1B2, ATP6V1C1, ATP6V1C2, ATP6V1D, ATP6V1E1, ATP6V1G1, ATP6V1G3, ATP6V1H, ATP7A, ATP7B, ATP8A1, ATP8A2, ATP8B1, ATP8B2, ATP8B3, ATP9A, ATP9B, BEST1, BEST3, BEST4, BF1, BSG, BSND, CA2, CA4, CAND1, CATSPER4, CETP, CFTR, CLCA2, CLCN1, CLCN2, CLCN4, CLCN5, CLCN6, CLCN7, CLCNKB, CLTA, CLTC, CP, CPTP, CTNS, CUL1, CYB5R2, CYB5R4, CYBRD1, CYGB, DERL2, DERL3, DMTN, EMB, ERLEC1, ERLIN1, ERLIN2, ESYT1, ESYT2, ESYT3, EXFABP, FTH, FURIN, FXYD6, HBA1, HBB, HBE, HBE1, HDLBP, HEPH, HMOX1, HMOX2, KCNJ11, LCAT, LCN15, LIPA, LIPC, LIPG, LMF1, LMF2, LOC107049500, LOC107049971, LOC107051909, LOC107056693, LOC112529965, LOC112530906, LOC121108808, LPL, LRRC8A, LRRC8C, LRRC8D, LRRK1, LY6CLEL, LY6E, LY6EL, MAGT1, MAIP1, MB, MCOLN1, MCOLN2, MCOLN3, MCU, MCUB, MFSD4B, MHCY11, MHCY15, MHCY4, MHCY46, MHCY48, MHCY55, MHCY57, MHCY58, MHCY59, MHCY60, MHCY63, MHCY64, MHCY65, MICU1, MICU2, MICU3, MIP, MRS2, MTTP, MYLIP, MYO5B, NALCN, NCEH1, NCX1, NEDD4L, NEK4, NGB, NHE1, NPC1, NR1H3, OXT, P4HB, PARL, PCSK5, PCSK6, PCSK9, PDZD11, PEX3, PHB1, PHB2, PLN, PLTP, PMPCA, PMPCB, PQLC2, PRKACB, PRKAR1A, PRKAR1B, PRKAR2A, PRKAR2B, PSMA1, PSMA2, PSMA5, PSMA6, PSMA7, PSMB1, PSMB4, PSMC1, PSMC3, PSMC5, PSMC6, PSMD1, PSMD11, PSMD12, PSMD13, PSMD14, PSMD2, PSMD3, PSMD6, PSMD7, PSMD8, PTGDS, RAB11A, RAB11FIP2, RAF1, RCJMB04_10a9, RCJMB04_16b3, RCJMB04_19f2, RCJMB04_1a11, RCJMB04_1c12, RCJMB04_26f23, RCJMB04_2c17, RCJMB04_2j13, RCJMB04_6b22, RHAG, RHBG, RHCG, RNF5, RPS27A, RUNX1, RYR2, RYR3, SAR1B, SCARB1, SCNN1A, SCNN1B, SCNN1D, SCNN1G, SEL1L, SGK1, SGK3, SLC11A1, SLC11A2, SLC12A1, SLC12A2, SLC12A3, SLC12A4, SLC12A5, SLC12A7, SLC13A1, SLC13A2, SLC13A3, SLC13A4, SLC13A5, SLC14A2, SLC15A1, SLC15A4, SLC16A1, SLC16A10, SLC16A2, SLC16A3, SLC16A7, SLC16A8, SLC17A5, SLC17A8, SLC1A1, SLC1A2, SLC1A3, SLC1A4, SLC1A6, SLC1A7, SLC20A1, SLC20A2, SLC22A1, SLC22A15, SLC22A16, SLC22A18, SLC22A2, SLC22A3, SLC22A4, SLC22A5, SLC22A7, SLC24A1, SLC24A2, SLC24A3, SLC24A4, SLC24A5, SLC25A1, SLC25A10, SLC25A22, SLC25A26, SLC25A29, SLC25A5, SLC25A6, SLC26A1, SLC26A11, SLC26A2, SLC26A3, SLC26A4, SLC26A6, SLC26A7, SLC26A9, SLC27A1, SLC27A4, SLC27A6, SLC28A2, SLC28A3, SLC29A1, SLC29A3, SLC29A4, SLC2A1, SLC2A10, SLC2A11, SLC2A12, SLC2A13, SLC2A14, SLC2A2, SLC2A5, SLC2A6, SLC2A8, SLC2A9, SLC30A1, SLC30A10, SLC30A5, SLC30A8, SLC31A1, SLC32A1, SLC33A1, SLC34A1, SLC34A2, SLC35A1, SLC35A3, SLC35B2, SLC35B3, SLC35B4, SLC35C1, SLC35D1, SLC35D2, SLC36A1, SLC36A4, SLC38A1, SLC38A2, SLC38A3, SLC38A4, SLC39A3, SLC39A6, SLC39A8, SLC3A1, SLC40A1, SLC41A1, SLC41A2, SLC43A2, SLC44A1, SLC44A3, SLC44A5, SLC45A3, SLC46A1, SLC47A2, SLC4A1, SLC4A10, SLC4A2, SLC4A3, SLC4A4, SLC4A5, SLC4A7, SLC4A8, SLC4A9, SLC5A1, SLC5A10, SLC5A11, SLC5A12, SLC5A3, SLC5A5, SLC5A6, SLC5A7, SLC5A8, SLC5A9, SLC66A1, SLC6A1, SLC6A11, SLC6A12, SLC6A13, SLC6A14, SLC6A15, SLC6A19, SLC6A2, SLC6A20, SLC6A4, SLC6A5, SLC6A6, SLC6A7, SLC6A9, SLC7A1, SLC7A2, SLC7A3, SLC7A9, SLC8A2, SLC8A3, SLC8B1, SLC9A2, SLC9A3, SLC9A4, SLC9A5, SLC9A6, SLC9A7, SLC9A8, SLC9A9, SLC9B2, SLCO1A2, SLCO1B3, SLCO1C1, SLCO2A1, SLCO2B1, SLCO3A1, SLCO4A1, SLCO4C1, SMDT1, SOAT1, SPG7, SRI, STEAP3, STEAP4, STOM, STOML2, STOML3, TATDN3, TCIRG1, TF, TFRC, TPCN2, TRDN, TRPA1, TRPC1, TRPC3, TRPC4, TRPC5, TRPC6, TRPC7, TRPM1, TRPM2, TRPM3, TRPM5, TRPM6, TRPM7, TRPM8, TRPV1, TRPV2, TRPV3, TRPV4, TRPV6, TSC22D4, TTYH1, TTYH3, TUSC3, UBA52, UNC79, UNC80, VCP, VGLUT2, VLDLR, WWP1, ZDHHC8, cpsmb7